# Protein biosynthesis > translation initiation > Pre-Initiation Complex (PIC) module > eIF2 Met-tRNA binding factor activity > eIF2-GDP recycling complex (eIF2B) > component eIF2B-beta

Organism: Sorghum bicolor
Source: MapMan bin assignment (PLAZA 5.0)

Genes assigned to this bin (1):
- LOC110431656 (translation initiation factor eIF-2B subunit beta)

Identifier: 17.4.1.2.3.2
Parent bin: Protein biosynthesis > translation initiation > Pre-Initiation Complex (PIC) module > eIF2 Met-tRNA binding factor activity > eIF2-GDP recycling complex (eIF2B)
